A KEGG organism pathway
Organism: Diospyros lotus (date-plum) (Eukaryotes > Plants > Eudicots > Ebony family)
Projected from a reference pathway through KEGG orthologs, so not all of it need apply to this organism.
Only part of this genome's gene assignments is listed here.

Reactions
- L-Selenocysteine => L-Alanine + Hydrogen selenide. L-Selenocysteine + Reduced acceptor <=> Hydrogen selenide + L-Alanine + Acceptor (R03599, EC 4.4.1.16). Catalysed by cysteine desulfurase / selenocysteine lyase: 127797232.
- Selenate => Adenylyl selenate. ATP + Selenate <=> Diphosphate + Adenylyl selenate (R04929, EC 2.7.7.4). Catalysed by 3'-phosphoadenosine 5'-phosphosulfate synthase: 127811696.
- L-Selenocystathionine => Selenohomocysteine. L-Selenocystathionine + H2O <=> Selenohomocysteine + Ammonia + Pyruvate (R04941, EC 4.4.1.13). Catalysed by cysteine-S-conjugate beta-lyase: 127790107.
- L-Selenomethionine => Methaneselenol. L-Selenomethionine + H2O <=> Methaneselenol + Ammonia + 2-Oxobutanoate (R04770, EC 4.4.1.11). Catalysed by methionine-gamma-lyase: 127813594.
- L-Selenomethionine <=> Se-Methylselenomethionine. S-Adenosyl-L-methionine + L-Selenomethionine <=> S-Adenosyl-L-homocysteine + Se-Methylselenomethionine (R04772, EC 2.1.1.12). Catalysed by methionine S-methyltransferase: 127810548.

This pathway is Selenocompound metabolism - Diospyros lotus (date-plum).
KEGG pathway dlt00450
Class: Metabolism > Metabolism of other amino acids
